IMP biosynthesis via de novo pathway in Methylogaea oryzae

Class: Purine metabolism. Proteins placed by automatic annotation (unreviewed entries).

Sub-pathway: IMP from 5-formamido-1-(5-phospho-D-ribosyl)imidazole-4-carboxamide
Step 1 of 1: IMP cyclohydrolase (EC 3.5.4.10); phosphoribosylaminoimidazolecarboxamide formyltransferase (EC 2.1.2.3). Genes: purH (MoryE10_34490, A0A8D4VRQ5)
  IMP + H2O = 5-formamido-1-(5-phospho-D-ribosyl)imidazole-4-carboxamide [RHEA:18445]
  (6R)-10-formyltetrahydrofolate + 5-amino-1-(5-phospho-beta-D-ribosyl)imidazole-4-carboxamide = 5-formamido-1-(5-phospho-D-ribosyl)imidazole-4-carboxamide + (6S)-5,6,7,8-tetrahydrofolate [RHEA:22192]

Sub-pathway: N(1)-(5-phospho-D-ribosyl)glycinamide from 5-phospho-alpha-D-ribose 1-diphosphate
Step 1 of 2: amidophosphoribosyltransferase (EC 2.4.2.14). Genes: purF (MoryE10_16320, A0A8D5AKE0)
  5-phospho-beta-D-ribosylamine + L-glutamate + diphosphate = 5-phospho-alpha-D-ribose 1-diphosphate + L-glutamine + H2O [RHEA:14905]
Step 2 of 2: phosphoribosylamine--glycine ligase (EC 6.3.4.13). Genes: purD (MoryE10_02060, A0A8D5AKX9)
  5-phospho-beta-D-ribosylamine + glycine + ATP = N(1)-(5-phospho-beta-D-ribosyl)glycinamide + ADP + phosphate + H(+) [RHEA:17453]

Sub-pathway: N(2)-formyl-N(1)-(5-phospho-D-ribosyl)glycinamide from N(1)-(5-phospho-D-ribosyl)glycinamide (formate route)
Step 1 of 1: phosphoribosylglycinamide formyltransferase 2 (EC 6.3.1.21). Genes: purT (MoryE10_05830, A0A8D4VMS8)
  N(1)-(5-phospho-beta-D-ribosyl)glycinamide + formate + ATP = N(2)-formyl-N(1)-(5-phospho-beta-D-ribosyl)glycinamide + ADP + phosphate + H(+) [RHEA:24829]

Sub-pathway: 5-amino-1-(5-phospho-D-ribosyl)imidazole from N(2)-formyl-N(1)-(5-phospho-D-ribosyl)glycinamide
Step 1 of 2: phosphoribosylformylglycinamidine synthase (EC 6.3.5.3). Genes: purL (MoryE10_04880, A0A8D4VNN9)
  N(2)-formyl-N(1)-(5-phospho-beta-D-ribosyl)glycinamide + L-glutamine + ATP + H2O = 2-formamido-N(1)-(5-O-phospho-beta-D-ribosyl)acetamidine + L-glutamate + ADP + phosphate + H(+) [RHEA:17129]
Step 2 of 2: phosphoribosylformylglycinamidine cyclo-ligase (EC 6.3.3.1). Genes: purM (MoryE10_24940, A0A8D4VP97)
  2-formamido-N(1)-(5-O-phospho-beta-D-ribosyl)acetamidine + ATP = 5-amino-1-(5-phospho-beta-D-ribosyl)imidazole + ADP + phosphate + H(+) [RHEA:23032]

Sub-pathway: 5-amino-1-(5-phospho-D-ribosyl)imidazole-4-carboxylate from 5-amino-1-(5-phospho-D-ribosyl)imidazole (N5-CAIR route)
Step 1 of 2: 5-(carboxyamino)imidazole ribonucleotide synthase (EC 6.3.4.18). Genes: purK (MoryE10_31270, A0A8D5AJL0)
  5-amino-1-(5-phospho-beta-D-ribosyl)imidazole + hydrogencarbonate + ATP = 5-carboxyamino-1-(5-phospho-D-ribosyl)imidazole + ADP + phosphate + 2 H(+) [RHEA:19317]
Step 2 of 2: 5-(carboxyamino)imidazole ribonucleotide mutase (EC 5.4.99.18). Genes: purE (MoryE10_31260, A0A8D4VUI4)
  5-carboxyamino-1-(5-phospho-D-ribosyl)imidazole + H(+) = 5-amino-1-(5-phospho-D-ribosyl)imidazole-4-carboxylate [RHEA:13193]

Sub-pathway: 5-amino-1-(5-phospho-D-ribosyl)imidazole-4-carboxamide from 5-amino-1-(5-phospho-D-ribosyl)imidazole-4-carboxylate
Step 1 of 2: phosphoribosylaminoimidazolesuccinocarboxamide synthase (EC 6.3.2.6). Genes: purC (MoryE10_01770, A0A8D5AJ12)
  5-amino-1-(5-phospho-D-ribosyl)imidazole-4-carboxylate + L-aspartate + ATP = (2S)-2-[5-amino-1-(5-phospho-beta-D-ribosyl)imidazole-4-carboxamido]succinate + ADP + phosphate + 2 H(+) [RHEA:22628]
